Organism: Homo sapiens
Evidence: text mining, prediction, high-throughput screens or automatic expansion of pathway diagrams; not curated as such by hand

Text-mined or predicted regulation:
1. Transcription factors without a cited paper, each regulates transcription of [this gene product]: CTCF, ETS1, FOS, FOXA1, HNF4A, STAT1 [PAZAR, DoRothEA confidence D]; USF1 [ENCODE-proximal]

Target: EXOC1
Identifier: Q9NV70
Protein name: Exocyst complex component 1